EMBL GEMs Enterococcus devriesei DSM 22802: Citric Acid Cycle
Organism: Enterococcus devriesei DSM 22802
5 reactions and 5 genes.
The model file names no subsystems; reactions are grouped by the subsystem or pathway that their identifiers have in BiGG, VMH, KEGG or MetaCyc, so a group may be only a fragment of its pathway.

1. Citrate synthase, EC 2.3.3.3
   Acetyl-CoA + H2O + Oxaloacetate -> Citrate + CoA + H+  (cytosol)
   Genes: ACWOEV_RS14855 [WP_071862854_1]

2. Aconitase, EC 4.2.1.3
   Citrate <-> Isocitrate  (cytosol)
   Genes: acnA [WP_071862855_1]

3. Isocitrate dehydrogenase (NADP), EC 1.1.1.42
   Isocitrate + NADP+ <-> 2-Oxoglutarate + CO2 + NADPH  (cytosol)
   Genes: icd [WP_071862856_1]

4. 2 oxoglutarate decarboxylase, EC 4.1.1.71
   2-Oxoglutarate + H+ -> CO2 + Succinic semialdehyde  (cytosol)
   Genes: ACWOEV_RS02355 [WP_071860593_1]

5. Fumarase, EC 4.2.1.2
   Fumarate + H2O <-> L-Malate  (cytosol)
   Genes: fumC [WP_071863150_1]

Genes: acnA, ACWOEV_RS14855, fumC, icd, ACWOEV_RS02355